Organism: Thalassotalea euphylliae. Proteins placed by automatic annotation (unreviewed entries).

Sub-pathway: AMP from ADP
Step 1 of 1: adenylate kinase (EC 2.7.4.3). Genes: adk (DXX94_03555, A0A3E0U1E2)
  AMP + ATP = 2 ADP [RHEA:12973]

Sub-pathway: AMP from adenine
Step 1 of 1: adenine phosphoribosyltransferase (EC 2.4.2.7). Genes: apt (DXX94_04150, A0A3E0UEZ1)
  AMP + diphosphate = 5-phospho-alpha-D-ribose 1-diphosphate + adenine [RHEA:16609]

Pathway: AMP biosynthesis via salvage pathway (purine metabolism) in Thalassotalea euphylliae.
